Organism: Paenibacillus rhizosphaerae. Proteins placed by automatic annotation (unreviewed entries).

Other members. Genes: BK138_14830 (A0A1R1ERI4)

Pathway: L-arabinan degradation (glycan metabolism) in Paenibacillus rhizosphaerae.
